2-deoxy-D-ribose 1-phosphate degradation in Lottiidibacillus patelloidae

Class: Carbohydrate degradation. Proteins placed by automatic annotation (unreviewed entries).

Sub-pathway: D-glyceraldehyde 3-phosphate and acetaldehyde from 2-deoxy-alpha-D-ribose 1-phosphate
Step 2 of 2: deoxyribose-phosphate aldolase (EC 4.1.2.4). Genes: deoC (CIB95_05125, A0A263BVK2), deoC (CIB95_01730, A0A263BYP8)
  2-deoxy-D-ribose 5-phosphate = D-glyceraldehyde 3-phosphate + acetaldehyde [RHEA:12821]
